Virion - Adenovirus - Coregonus clupeaformis (lake whitefish)
KEGG pathway cclu03267
Organism: Coregonus clupeaformis (lake whitefish) (Eukaryotes > Animals > Fishes > other Teleostei)
Genes are placed on KEGG's reference pathway by orthology. The organism may not use every step.
Class: Genetic Information Processing > Information processing in viruses

## Genes
121573569: coxsackievirus and adenovirus receptor homolog [K06788]
121587336: coxsackievirus and adenovirus receptor homolog isoform X1 [K06788]
